Organism: Aspergillus piperis CBS 112811. Proteins placed by automatic annotation (unreviewed entries).

Other members. Genes: BO85DRAFT_449473 (A0A8G1VP80)

Pathway: L-alanine degradation via transaminase pathway (amino-acid degradation) in Aspergillus piperis CBS 112811.
